Organism: Cucumis sativus
Source: MapMan bin assignment (MapMan store resource 536)

Genes assigned to this bin (3):
- csav3_5g016970
- csav3_ung210380
- yp_004849349.1

MapMan bin: Cellular respiration > oxidative phosphorylation > ATP synthase complex > membrane MF0 subcomplex > subunit A6L
Identifier: 2.4.6.1.8
Parent bin: Cellular respiration > oxidative phosphorylation > ATP synthase complex > membrane MF0 subcomplex
